A KEGG organism pathway
Organism: Corynebacterium matruchotii (Prokaryotes > Bacteria > Actinomycetota > Corynebacterium)
Genes are placed on KEGG's reference pathway by orthology. The organism may not use every step.
Only part of this genome's gene assignments is listed here.

Reaction sequence 1 (genes listed for only part of it):
1. Nitrate <=> Nitrite. Nitrite + Acceptor + H2O <=> Nitrate + Reduced acceptor (R00798, EC 1.7.99.-). Catalysed by nitrate reductase / nitrite oxidoreductase, alpha subunit: HBA49_11875; nitrate reductase / nitrite oxidoreductase, beta subunit: narH (HBA49_11870); nitrate reductase gamma subunit: narI (HBA49_11860).
2. Nitrite => Nitric oxide. Nitric oxide + H2O + Ferricytochrome c <=> Nitrite + Ferrocytochrome c + H+ (R00783, EC 1.7.2.1). Catalysed by nitrite reductase (NO-forming): HBA49_06470. Alternatively: Nitric oxide + H2O + Oxidized azurin <=> Nitrite + Reduced azurin + H+ (R00785, EC 1.7.2.1). Catalysed by nitrite reductase (NO-forming): HBA49_06470.
3. Nitric oxide => Nitrous oxide. Reaction R00294.
4. Nitrous oxide => Nitrogen. Reaction R02804.

Further reactions:
* Nitrate => Nitrite. Nitrate + Hydroquinone <=> Nitrite + Quinone + H2O (R09497, EC 1.7.5.1). Catalysed by nitrate reductase / nitrite oxidoreductase, alpha subunit: HBA49_11875; nitrate reductase / nitrite oxidoreductase, beta subunit: narH; nitrate reductase gamma subunit: narI.
* Ammonia => L-Glutamine. ATP + L-Glutamate + Ammonia <=> ADP + Orthophosphate + L-Glutamine (R00253, EC 6.3.1.2). Catalysed by glutamine synthetase: glnA (HBA49_02615), HBA49_02705.
* L-Glutamate <=> Ammonia. L-Glutamate + NADP+ + H2O <=> 2-Oxoglutarate + Ammonia + NADPH + H+ (R00248, EC 1.4.1.4). Catalysed by glutamate dehydrogenase (NADP+): gdhA (HBA49_02040).
* CO2 => HCO3-. HCO3- + H+ <=> CO2 + H2O (R10092, EC 4.2.1.1). Catalysed by carbonic anhydrase: HBA49_04905.

This pathway is Nitrogen metabolism - Corynebacterium matruchotii.
KEGG pathway cmat00910
Class: Metabolism > Energy metabolism
